# Protein homeostasis > proteolysis > cysteine-type peptidase activities > C15-class pyrrolidone-carboxylate peptidase

Organism: Lonicera japonica
Source: MapMan bin assignment (PLAZA 5.0)

Genes assigned to this bin (2):
- Lj5A322T71
- Lju99C9G3

Identifier: 19.4.1.4
Parent bin: Protein homeostasis > proteolysis > cysteine-type peptidase activities
